A KEGG organism pathway
Organism: Tepidanaerobacter acetatoxydans Re1 (Prokaryotes > Bacteria > Clostridia > Tepidanaerobacter)
The steps and any description are KEGG's general ones. This genome's genes are matched to them by orthology.

## Reactions
- Pyruvate => (S)-2-Acetolactate. (S)-2-Acetolactate + CO2 <=> 2 Pyruvate (R00226, EC 2.2.1.6). Catalysed by acetolactate synthase I/II/III large subunit: ilvB (TepiRe1_2083), ilvB (TepiRe1_2090); acetolactate synthase I/III small subunit: ilvH (TepiRe1_2089), ilvH (TepiRe1_2717).
- (R)-Acetoin <=> (R,R)-Butane-2,3-diol. (R,R)-Butane-2,3-diol + NAD+ <=> (R)-Acetoin + NADH + H+ (R02946, EC 1.1.1.4). Catalysed by (R,R)-butanediol dehydrogenase / meso-butanediol dehydrogenase / diacetyl reductase: TepiRe1_0299, TepiRe1_0484.
- Diacetyl => (R)-Acetoin. (R)-Acetoin + NAD+ <=> Diacetyl + NADH + H+ (R02855, EC 1.1.1.303). Catalysed by (R,R)-butanediol dehydrogenase / meso-butanediol dehydrogenase / diacetyl reductase: TepiRe1_0299, TepiRe1_0484.
- Pyruvate => Acetyl-CoA. 2 Reduced ferredoxin + Acetyl-CoA + CO2 + 2 H+ <=> 2 Oxidized ferredoxin + Pyruvate + CoA (R01196, EC 1.2.7.1, 1.2.7.11). Catalysed by pyruvate ferredoxin oxidoreductase alpha subunit: porA (TepiRe1_2369); pyruvate ferredoxin oxidoreductase beta subunit: porB (TepiRe1_2368); pyruvate ferredoxin oxidoreductase delta subunit: TepiRe1_2370; pyruvate ferredoxin oxidoreductase gamma subunit: porC (TepiRe1_2371); 2-oxoglutarate/2-oxoacid ferredoxin oxidoreductase subunit alpha: korA (TepiRe1_1413); 2-oxoglutarate/2-oxoacid ferredoxin oxidoreductase subunit beta: korB (TepiRe1_1414); pyruvate-ferredoxin/flavodoxin oxidoreductase: ydbK (TepiRe1_2143).
- Butanoyl-CoA <=> Butanoylphosphate. Butanoyl-CoA + Orthophosphate <=> CoA + Butanoylphosphate (R01174, EC 2.3.1.19). Catalysed by phosphate butyryltransferase: TepiRe1_2396.
- Butanoic acid <=> Butanoylphosphate. ATP + Butanoic acid <=> ADP + Butanoylphosphate (R01688, EC 2.7.2.7). Catalysed by butyrate kinase: buk (TepiRe1_2395).
- Crotonoyl-CoA <=> (S)-3-Hydroxybutanoyl-CoA. (S)-3-Hydroxybutanoyl-CoA <=> Crotonoyl-CoA + H2O (R03026, EC 4.2.1.150). Catalysed by short-chain-enoyl-CoA hydratase: paaF (TepiRe1_1966).
- (S)-3-Hydroxybutanoyl-CoA <=> Acetoacetyl-CoA. (S)-3-Hydroxybutanoyl-CoA + NADP+ <=> Acetoacetyl-CoA + NADPH + H+ (R01976, EC 1.1.1.157). Catalysed by 3-hydroxybutyryl-CoA dehydrogenase: TepiRe1_2102.
- (R)-3-Hydroxybutanoyl-CoA <=> Crotonoyl-CoA. (R)-3-Hydroxybutanoyl-CoA <=> Crotonoyl-CoA + H2O (R03027, EC 4.2.1.55). Catalysed by 3-hydroxybutyryl-CoA dehydratase: TepiRe1_1968.
- Glutaconyl-1-CoA => Crotonoyl-CoA. Glutaconyl-1-CoA <=> Crotonoyl-CoA + CO2 (R03028, EC 1.3.8.6, 7.2.4.5). Catalysed by carboxybiotin decarboxylase: gcdB (TepiRe1_1424); glutaconyl-CoA/methylmalonyl-CoA decarboxylase subunit gamma: gcdC (TepiRe1_1423); glutaconyl-CoA/methylmalonyl-CoA decarboxylase subunit delta: TepiRe1_1422.
- meso-2,3-Butanediol <=> (S)-Acetoin. meso-2,3-Butanediol + NAD+ <=> (S)-Acetoin + NADH + H+ (R10504, EC 1.1.1.-). Catalysed by (R,R)-butanediol dehydrogenase / meso-butanediol dehydrogenase / diacetyl reductase: TepiRe1_0299, TepiRe1_0484.

## Compounds on the reference map, across all species
Pyruvate; Acetyl-CoA; L-Glutamate; 2-Oxoglutarate; Succinate; Succinyl-CoA; Fumarate; Methanol; Butanoyl-CoA; Acetoacetate; Acetone; Succinate semialdehyde; Butanoic acid; Acetoacetyl-CoA; 4-Aminobutanoate; (S)-3-Hydroxy-3-methylglutaryl-CoA; (R)-Malate; Diacetyl; (R)-Acetoin; Crotonoyl-CoA; 4-Hydroxybutanoic acid; (R)-3-Hydroxybutanoate; (S)-3-Hydroxybutanoyl-CoA; Maleic acid; Butanal; (S)-Acetoin; Propan-2-ol; Vinylacetyl-CoA; Glutaconyl-1-CoA; Butanoylphosphate; 2-Hydroxyglutarate; (R,R)-Butane-2,3-diol; (S,S)-Butane-2,3-diol; 2-Hydroxyglutaryl-CoA; (R)-3-Hydroxybutanoyl-CoA; (R)-3-((R)-3-Hydroxybutanoyloxy)butanoate; (S)-2-Acetolactate; 1-Butanol; Poly-beta-hydroxybutyrate; 3-Butynoate; 3-Butyn-1-al; 3-Butyn-1-ol; 4-Hydroxybutyryl-CoA; Methyl acetate; meso-2,3-Butanediol; Propane; Butane

The pathway described above: Butanoate metabolism - Tepidanaerobacter acetatoxydans Re1
KEGG pathway tae00650
Class: Metabolism > Carbohydrate metabolism

## Related pathways
- Glycolysis / Gluconeogenesis; Citrate cycle (TCA cycle); Alanine, aspartate and glutamate metabolism; Arginine and proline metabolism; Pyruvate metabolism; Vitamin B6 metabolism
